Vitamin B6 metabolism - Allosaccharopolyspora coralli
KEGG pathway sace00750
Organism: Allosaccharopolyspora coralli (Prokaryotes > Bacteria > Actinomycetota > Allosaccharopolyspora)
Derived from the reference map by orthology, which does not show that the pathway is active here.
Class: Metabolism > Metabolism of cofactors and vitamins

## Reactions
* 2-Oxo-3-hydroxy-4-phosphobutanoate <=> O-Phospho-4-hydroxy-L-threonine. O-Phospho-4-hydroxy-L-threonine + 2-Oxoglutarate <=> 2-Oxo-3-hydroxy-4-phosphobutanoate + L-Glutamate (R05085, EC 2.6.1.52). Catalysed by phosphoserine aminotransferase: GIY23_02615.
* Pyridoxine phosphate => Pyridoxal phosphate. Pyridoxine phosphate + Oxygen <=> Hydrogen peroxide + Pyridoxal phosphate (R00278, EC 1.4.3.5). Catalysed by pyridoxamine 5'-phosphate oxidase: pdxH (GIY23_02625).
* D-Ribose 5-phosphate + D-Glyceraldehyde 3-phosphate + L-Glutamine => Pyridoxal phosphate. D-Ribose 5-phosphate + D-Glyceraldehyde 3-phosphate + L-Glutamine <=> Pyridoxal phosphate + L-Glutamate + 3 H2O + Orthophosphate (R10089, EC 4.3.3.6). Catalysed by pyridoxal 5'-phosphate synthase pdxS subunit: pdxS (GIY23_08925); pyridoxal 5'-phosphate synthase pdxT subunit: pdxT (GIY23_08950).
* O-Phospho-4-hydroxy-L-threonine => 4-Hydroxy-L-threonine. O-Phospho-4-hydroxy-L-threonine + H2O <=> 4-Hydroxy-L-threonine + Orthophosphate (R05086, EC 4.2.3.1). Catalysed by threonine synthase: GIY23_06530, GIY23_18165.
* Pyridoxine <=> Pyridoxal. Pyridoxine + NADP+ <=> Pyridoxal + NADPH + H+ (R01708, EC 1.1.1.65). Catalysed by pyridoxine 4-dehydrogenase: GIY23_15535.
* Pyridoxine <=> Pyridoxal. Pyridoxine + Oxygen <=> Pyridoxal + Hydrogen peroxide (R01711, EC 1.4.3.5). Catalysed by pyridoxamine 5'-phosphate oxidase: pdxH.
* Pyridoxamine phosphate => Pyridoxal phosphate. Pyridoxamine phosphate + H2O + Oxygen <=> Pyridoxal phosphate + Ammonia + Hydrogen peroxide (R00277, EC 1.4.3.5). Catalysed by pyridoxamine 5'-phosphate oxidase: pdxH.
* Pyridoxamine <=> Pyridoxal. Pyridoxamine + H2O + Oxygen <=> Pyridoxal + Ammonia + Hydrogen peroxide (R01710, EC 1.4.3.5). Catalysed by pyridoxamine 5'-phosphate oxidase: pdxH.

## Modules complete in this genome
* Pyridoxal phosphate biosynthesis, R5P + glyceraldehyde-3P + glutamine => pyridoxal-P (M00916)
